# Inositol phosphate metabolism - Neogale vison (American mink)
KEGG pathway nvs00562
Organism: Neogale vison (American mink) (Eukaryotes > Animals > Mammals > Carnivora)
Projected from a reference pathway through KEGG orthologs, so not all of it need apply to this organism.
Class: Metabolism > Carbohydrate metabolism

Inositol phosphate metabolism, PI=> PIP2 => Ins(1,4,5)P3 => Ins(1,3,4,5)P4 (module M00130, complete in this genome):
1) 1-Phosphatidyl-D-myo-inositol => 1-Phosphatidyl-1D-myo-inositol 4-phosphate. ATP + 1-Phosphatidyl-D-myo-inositol <=> ADP + 1-Phosphatidyl-1D-myo-inositol 4-phosphate (R03361, EC 2.7.1.67). Catalysed by phosphatidylinositol 4-kinase A: PI4KA (122903193); phosphatidylinositol 4-kinase type 2: PI4K2B (122890133), PI4K2A (122900984); phosphatidylinositol 4-kinase B: PI4KB (122900503).
2) 1-Phosphatidyl-1D-myo-inositol 4-phosphate => 1-Phosphatidyl-D-myo-inositol 4,5-bisphosphate. ATP + 1-Phosphatidyl-1D-myo-inositol 4-phosphate <=> ADP + 1-Phosphatidyl-D-myo-inositol 4,5-bisphosphate (R03469, EC 2.7.1.68). Catalysed by 1-phosphatidylinositol-4-phosphate 5-kinase: PIP5K1A (122900499), PIP5K1C (122909883), PIP5K1B (122917723); phosphatidylinositol-4-phosphate 5-kinase-like protein 1: PIP5KL1 (122917218).
3) 1-Phosphatidyl-D-myo-inositol 4,5-bisphosphate => D-myo-Inositol 1,4,5-trisphosphate. 1-Phosphatidyl-D-myo-inositol 4,5-bisphosphate + H2O <=> D-myo-Inositol 1,4,5-trisphosphate + 1,2-Diacyl-sn-glycerol (R03435, EC 3.1.4.11). Catalysed by phosphatidylinositol phospholipase C, gamma-1: PLCG1 (122916074); phosphatidylinositol phospholipase C, delta: 122897958, PLCD4 (122902310), PLCD3 (122906123), PLCD1 (122909082); phosphatidylinositol phospholipase C, beta: PLCB3 (122913059), PLCB1 (122916255), PLCB4 (122916256); phosphatidylinositol phospholipase C, gamma-2: PLCG2 (122911198); phosphatidylinositol phospholipase C, epsilon: PLCE1 (122900943); phosphatidylinositol phospholipase C, zeta: PLCZ1 (122891596); phosphatidylinositol phospholipase C, eta: PLCH2 (122899356), PLCH1 (122908625).
4) D-myo-Inositol 1,4,5-trisphosphate => 1D-myo-Inositol 1,3,4,5-tetrakisphosphate. ATP + D-myo-Inositol 1,4,5-trisphosphate <=> ADP + 1D-myo-Inositol 1,3,4,5-tetrakisphosphate (R03433, EC 2.7.1.127). Catalysed by 1D-myo-inositol-triphosphate 3-kinase: ITPKA (122893099), ITPKC (122912049), ITPKB (122918678).

Inositol phosphate metabolism, Ins(1,3,4,5)P4 => Ins(1,3,4)P3 => myo-inositol (module M00131, complete in this genome):
1) 1D-myo-Inositol 1,3,4,5-tetrakisphosphate => 1D-myo-Inositol 1,3,4-trisphosphate. 1D-myo-Inositol 1,3,4,5-tetrakisphosphate + H2O <=> 1D-myo-Inositol 1,3,4-trisphosphate + Orthophosphate (R03430, EC 3.1.3.56). Catalysed by inositol polyphosphate 5-phosphatase INPP5A: INPP5A (122901232); inositol polyphosphate 5-phosphatase INPP5J/K: INPP5J (122903245), INPP5K (122906352).
2) 1D-myo-Inositol 1,3,4-trisphosphate => D-myo-Inositol 3,4-bisphosphate. 1D-myo-Inositol 1,3,4-trisphosphate + H2O <=> D-myo-Inositol 3,4-bisphosphate + Orthophosphate (R03427, EC 3.1.3.57). Catalysed by inositol polyphosphate 1-phosphatase: INPP1 (122902122).
3) D-myo-Inositol 3,4-bisphosphate => 1D-myo-Inositol 3-phosphate. D-myo-Inositol 3,4-bisphosphate + H2O <=> 1D-myo-Inositol 3-phosphate + Orthophosphate (R04372, EC 3.1.3.66). Catalysed by inositol polyphosphate-4-phosphatase: INPP4A (122916446), INPP4B (122919147).
4) 1D-myo-Inositol 3-phosphate => myo-Inositol. 1D-myo-Inositol 3-phosphate + H2O <=> myo-Inositol + Orthophosphate (R01187, EC 3.1.3.25). Catalysed by myo-inositol-1(or 4)-monophosphatase: IMPA2 (122903128), IMPA1 (122904483).

Inositol phosphate metabolism, Ins(1,3,4)P3 => phytate (module M00132, complete in this genome):
1) 1D-myo-Inositol 1,3,4-trisphosphate => 1D-myo-Inositol 1,3,4,6-tetrakisphosphate. ATP + 1D-myo-Inositol 1,3,4-trisphosphate <=> ADP + 1D-myo-Inositol 1,3,4,6-tetrakisphosphate (R03429, EC 2.7.1.159). Catalysed by inositol-1,3,4-trisphosphate 5/6-kinase / inositol-tetrakisphosphate 1-kinase: ITPK1 (122894464).
2) 1D-myo-Inositol 1,3,4,6-tetrakisphosphate => 1D-myo-Inositol 1,3,4,5,6-pentakisphosphate. ATP + 1D-myo-Inositol 1,3,4,6-tetrakisphosphate <=> ADP + 1D-myo-Inositol 1,3,4,5,6-pentakisphosphate (R03478, EC 2.7.1.140). Catalysed by inositol-polyphosphate multikinase: IPMK (122900685).
3) 1D-myo-Inositol 1,3,4,5,6-pentakisphosphate => Phytic acid. Phytic acid + ADP <=> 1D-myo-Inositol 1,3,4,5,6-pentakisphosphate + ATP (R05202, EC 2.7.1.158). Catalysed by inositol-pentakisphosphate 2-kinase: IPPK (122917770).

Further reactions:
  1-Phosphatidyl-D-myo-inositol => Inositol 1-phosphate. 1-Phosphatidyl-D-myo-inositol + H2O <=> Inositol 1-phosphate + 1,2-Diacyl-sn-glycerol (R03332, EC 3.1.4.11). Catalysed by phosphatidylinositol phospholipase C, gamma-1: PLCG1; phosphatidylinositol phospholipase C, delta: 122897958, PLCD4, PLCD3, PLCD1; phosphatidylinositol phospholipase C, beta: PLCB3, PLCB1, PLCB4; phosphatidylinositol phospholipase C, gamma-2: PLCG2; phosphatidylinositol phospholipase C, epsilon: PLCE1; phosphatidylinositol phospholipase C, zeta: PLCZ1; phosphatidylinositol phospholipase C, eta: PLCH2, PLCH1.
  Inositol 1-phosphate => myo-Inositol. Inositol 1-phosphate + H2O <=> myo-Inositol + Orthophosphate (R01185, EC 3.1.3.25). Catalysed by myo-inositol-1(or 4)-monophosphatase: IMPA2, IMPA1.
  3-Oxopropanoate => Acetyl-CoA. 3-Oxopropanoate + CoA + NAD+ <=> Acetyl-CoA + CO2 + NADH + H+ (R00705, EC 1.2.1.18, 1.2.1.27). Catalysed by malonate-semialdehyde dehydrogenase (acetylating) / methylmalonate-semialdehyde dehydrogenase: ALDH6A1 (122894307).
  3-Oxopropanoate => Acetyl-CoA. 3-Oxopropanoate + CoA + NADP+ <=> Acetyl-CoA + CO2 + NADPH + H+ (R00706, EC 1.2.1.18). Catalysed by malonate-semialdehyde dehydrogenase (acetylating) / methylmalonate-semialdehyde dehydrogenase: ALDH6A1.
  Glycerone phosphate => D-Glyceraldehyde 3-phosphate. D-Glyceraldehyde 3-phosphate <=> Glycerone phosphate (R01015, EC 5.3.1.1). Catalysed by triosephosphate isomerase (TIM): TPI1 (122891445).
  myo-Inositol => D-Glucuronate. myo-Inositol + Oxygen <=> D-Glucuronate + H2O (R01184, EC 1.13.99.1). Catalysed by inositol oxygenase: MIOX (122892006).
  myo-Inositol => 1-Phosphatidyl-D-myo-inositol. CDP-diacylglycerol + myo-Inositol <=> CMP + 1-Phosphatidyl-D-myo-inositol (R01802, EC 2.7.8.11). Catalysed by CDP-diacylglycerol--inositol 3-phosphatidyltransferase: CDIPT (122895574).
  1-Phosphatidyl-D-myo-inositol => 1-Phosphatidyl-1D-myo-inositol 3-phosphate. ATP + 1-Phosphatidyl-D-myo-inositol <=> ADP + 1-Phosphatidyl-1D-myo-inositol 3-phosphate (R03362, EC 2.7.1.137, 2.7.1.154). Catalysed by phosphatidylinositol 3-kinase: PIK3C3 (122902914); phosphatidylinositol-4-phosphate 3-kinase: PIK3C2G (122891516), PIK3C2A (122912753), PIK3C2B (122918824).
  1-Phosphatidyl-1D-myo-inositol 3-phosphate => 1-Phosphatidyl-D-myo-inositol. 1-Phosphatidyl-1D-myo-inositol 3-phosphate + H2O <=> 1-Phosphatidyl-D-myo-inositol + Orthophosphate (R03363, EC 3.1.3.64, 3.1.3.67). Catalysed by myotubularin: MTM1 (122896437); phosphatidylinositol-3,4,5-trisphosphate 3-phosphatase and dual-specificity protein phosphatase PTEN: PTEN (122900668).
  Phosphatidylinositol-3,4,5-trisphosphate => 1-Phosphatidyl-D-myo-inositol 4,5-bisphosphate. Phosphatidylinositol-3,4,5-trisphosphate + H2O <=> 1-Phosphatidyl-D-myo-inositol 4,5-bisphosphate + Orthophosphate (R04513, EC 3.1.3.67). Catalysed by phosphatidylinositol-3,4,5-trisphosphate 3-phosphatase and dual-specificity protein phosphatase PTEN: PTEN.
  1-Phosphatidyl-D-myo-inositol 4,5-bisphosphate => 1-Phosphatidyl-1D-myo-inositol 4-phosphate. 1-Phosphatidyl-D-myo-inositol 4,5-bisphosphate + H2O <=> 1-Phosphatidyl-1D-myo-inositol 4-phosphate + Orthophosphate (R04404, EC 3.1.3.36). Catalysed by inositol polyphosphate 5-phosphatase INPP5B/F: OCRL (122896329), 122899408, INPP5B (122899777); inositol polyphosphate 5-phosphatase INPP5E: INPP5E (122917126); synaptojanin: SYNJ2 (122902931), SYNJ1 (122908336).
  1-Phosphatidyl-1D-myo-inositol 4-phosphate => 1-Phosphatidyl-1D-myo-inositol 3,4-bisphosphate. ATP + 1-Phosphatidyl-1D-myo-inositol 4-phosphate <=> ADP + 1-Phosphatidyl-1D-myo-inositol 3,4-bisphosphate (R05795, EC 2.7.1.154). Catalysed by phosphatidylinositol-4-phosphate 3-kinase: PIK3C2G, PIK3C2A, PIK3C2B.
  1-Phosphatidyl-1D-myo-inositol 3,4-bisphosphate => 1-Phosphatidyl-1D-myo-inositol 3-phosphate. 1-Phosphatidyl-1D-myo-inositol 3,4-bisphosphate + H2O <=> 1-Phosphatidyl-1D-myo-inositol 3-phosphate + Orthophosphate (R07299, EC 3.1.3.66). Catalysed by inositol polyphosphate-4-phosphatase: INPP4A, INPP4B.
  1-Phosphatidyl-1D-myo-inositol 3-phosphate => 1-Phosphatidyl-1D-myo-inositol 3,5-bisphosphate. ATP + 1-Phosphatidyl-1D-myo-inositol 3-phosphate <=> ADP + 1-Phosphatidyl-1D-myo-inositol 3,5-bisphosphate (R05802, EC 2.7.1.150). Catalysed by 1-phosphatidylinositol-3-phosphate 5-kinase: PIKFYVE (122902254).
  1-Phosphatidyl-1D-myo-inositol 3,5-bisphosphate => 1-Phosphatidyl-1D-myo-inositol 5-phosphate. 1-Phosphatidyl-1D-myo-inositol 3,5-bisphosphate + H2O <=> 1-Phosphatidyl-1D-myo-inositol 5-phosphate + Orthophosphate (R10928, EC 3.1.3.95). Catalysed by myotubularin: MTM1; myotubularin-related protein 1/2: MTMR1 (122897576), MTMR2 (122912466); myotubularin-related protein 3/4: MTMR3 (122903270), MTMR4 (122906526); myotubularin-related protein 6/7/8: MTMR7 (122889932), MTMR6 (122906927); myotubularin-related protein 14: MTMR14 (122909231).
  1-Phosphatidyl-1D-myo-inositol 5-phosphate => 1-Phosphatidyl-D-myo-inositol 4,5-bisphosphate. ATP + 1-Phosphatidyl-1D-myo-inositol 5-phosphate <=> ADP + 1-Phosphatidyl-D-myo-inositol 4,5-bisphosphate (R05803, EC 2.7.1.149). Catalysed by 1-phosphatidylinositol-5-phosphate 4-kinase: PIP4K2C (122892561), PIP4K2A (122892668), PIP4K2B (122906314).
  1-Phosphatidyl-D-myo-inositol 4,5-bisphosphate => Phosphatidylinositol-3,4,5-trisphosphate. ATP + 1-Phosphatidyl-D-myo-inositol 4,5-bisphosphate <=> ADP + Phosphatidylinositol-3,4,5-trisphosphate (R04545, EC 2.7.1.153). Catalysed by phosphatidylinositol-4,5-bisphosphate 3-kinase catalytic subunit alpha/beta/delta: PIK3CD (122899425), PIK3CA (122908712), PIK3CB (122908899); phosphatidylinositol-4,5-bisphosphate 3-kinase catalytic subunit gamma: PIK3CG (122904709).
  Phosphatidylinositol-3,4,5-trisphosphate => 1-Phosphatidyl-1D-myo-inositol 3,4-bisphosphate. Phosphatidylinositol-3,4,5-trisphosphate + H2O <=> 1-Phosphatidyl-1D-myo-inositol 3,4-bisphosphate + Orthophosphate (R09827, EC 3.1.3.36, 3.1.3.86). Catalysed by inositol polyphosphate 5-phosphatase INPP5B/F: OCRL, 122899408, INPP5B; phosphatidylinositol-3,4,5-trisphosphate 5-phosphatase 1: INPP5D (122902429); phosphatidylinositol-3,4,5-trisphosphate 5-phosphatase 2: INPPL1 (122912620); inositol polyphosphate 5-phosphatase INPP5E: INPP5E; synaptojanin: SYNJ2, SYNJ1.
  1-Phosphatidyl-1D-myo-inositol 3,5-bisphosphate => 1-Phosphatidyl-1D-myo-inositol 3-phosphate. 1-Phosphatidyl-1D-myo-inositol 3,5-bisphosphate + H2O <=> 1-Phosphatidyl-1D-myo-inositol 3-phosphate + Orthophosphate (R12124, EC 3.1.3.-). Catalysed by phosphatidylinositol 3,5-bisphosphate 5-phosphatase: FIG4 (122903657).
  1-Phosphatidyl-1D-myo-inositol 4-phosphate => 1-Phosphatidyl-D-myo-inositol. 1-Phosphatidyl-1D-myo-inositol 4-phosphate + H2O <=> 1-Phosphatidyl-D-myo-inositol + Orthophosphate (R11680, EC 3.1.3.-). Catalysed by phosphatidylinositol 4-phosphatase: SACM1L (122909498); phosphatidylinositol 4-phosphatase: INPP5F (122901165).
  D-myo-Inositol 1,4,5-trisphosphate => 1D-myo-Inositol 1,4-bisphosphate. D-myo-Inositol 1,4,5-trisphosphate + H2O <=> 1D-myo-Inositol 1,4-bisphosphate + Orthophosphate (R03394, EC 3.1.3.56). Catalysed by inositol polyphosphate 5-phosphatase INPP5A: INPP5A; inositol polyphosphate 5-phosphatase INPP5J/K: INPP5J, INPP5K.
  1D-myo-Inositol 1,4-bisphosphate => myo-Inositol 4-phosphate. 1D-myo-Inositol 1,4-bisphosphate + H2O <=> myo-Inositol 4-phosphate + Orthophosphate (R03393, EC 3.1.3.57). Catalysed by inositol polyphosphate 1-phosphatase: INPP1.
  myo-Inositol 4-phosphate => myo-Inositol. myo-Inositol 4-phosphate + H2O <=> myo-Inositol + Orthophosphate (R01186, EC 3.1.3.25). Catalysed by myo-inositol-1(or 4)-monophosphatase: IMPA2, IMPA1.
  D-myo-Inositol 1,4,5-trisphosphate => 1D-myo-Inositol 1,4,5,6-tetrakisphosphate. ATP + D-myo-Inositol 1,4,5-trisphosphate <=> ADP + 1D-myo-Inositol 1,4,5,6-tetrakisphosphate (R05800, EC 2.7.1.151). Catalysed by inositol-polyphosphate multikinase: IPMK.
  1D-myo-Inositol 1,4,5,6-tetrakisphosphate => 1D-myo-Inositol 1,3,4,5,6-pentakisphosphate. ATP + 1D-myo-Inositol 1,4,5,6-tetrakisphosphate <=> ADP + 1D-myo-Inositol 1,3,4,5,6-pentakisphosphate (R05801, EC 2.7.1.151). Catalysed by inositol-polyphosphate multikinase: IPMK.
  1D-myo-Inositol 1,3,4,5-tetrakisphosphate => D-myo-Inositol 1,4,5-trisphosphate. 1D-myo-Inositol 1,3,4,5-tetrakisphosphate + H2O <=> D-myo-Inositol 1,4,5-trisphosphate + Orthophosphate (R03434, EC 3.1.3.62). Catalysed by multiple inositol-polyphosphate phosphatase / 2,3-bisphosphoglycerate 3-phosphatase: MINPP1 (122900672).
  1D-myo-Inositol 1,3,4-trisphosphate => 1D-myo-Inositol 1,3,4,5-tetrakisphosphate. ATP + 1D-myo-Inositol 1,3,4-trisphosphate <=> ADP + 1D-myo-Inositol 1,3,4,5-tetrakisphosphate (R03428, EC 2.7.1.159). Catalysed by inositol-1,3,4-trisphosphate 5/6-kinase / inositol-tetrakisphosphate 1-kinase: ITPK1.
  Phytic acid => 1-Diphosinositol pentakisphosphate. ATP + Phytic acid <=> ADP + 1-Diphosinositol pentakisphosphate (R05799, EC 2.7.4.24). Catalysed by inositol-hexakisphosphate/diphosphoinositol-pentakisphosphate 1-kinase: PPIP5K1 (122894434), PPIP5K2 (122917115).
  1-Diphosinositol pentakisphosphate => 1D-myo-Inositol 1,5-bis(diphosphate) 2,3,4,6-tetrakisphosphate. ATP + 1-Diphosinositol pentakisphosphate <=> ADP + 1D-myo-Inositol 1,5-bis(diphosphate) 2,3,4,6-tetrakisphosphate (R10548, EC 2.7.4.21). Catalysed by inositol-hexakisphosphate 5-kinase: IP6K1 (122909418), IP6K2 (122909448), IP6K3 (122910511).
  Phytic acid => 5-PP-InsP5. ATP + Phytic acid <=> ADP + 5-PP-InsP5 (R09087, EC 2.7.4.21). Catalysed by inositol-hexakisphosphate 5-kinase: IP6K1, IP6K2, IP6K3.
  5-PP-InsP5 => 1D-myo-Inositol 1,5-bis(diphosphate) 2,3,4,6-tetrakisphosphate. ATP + 5-PP-InsP5 <=> ADP + 1D-myo-Inositol 1,5-bis(diphosphate) 2,3,4,6-tetrakisphosphate (R08964, EC 2.7.4.24). Catalysed by inositol-hexakisphosphate/diphosphoinositol-pentakisphosphate 1-kinase: PPIP5K1, PPIP5K2.
  D-myo-Inositol 1,3-bisphosphate => Inositol 1-phosphate. D-myo-Inositol 1,3-bisphosphate + H2O <=> Inositol 1-phosphate + Orthophosphate (R03330, EC 3.1.3.64). Catalysed by myotubularin: MTM1.
  1D-myo-Inositol 3,4,5,6-tetrakisphosphate <=> 1D-myo-Inositol 1,3,4,5,6-pentakisphosphate. ATP + 1D-myo-Inositol 3,4,5,6-tetrakisphosphate <=> ADP + 1D-myo-Inositol 1,3,4,5,6-pentakisphosphate (R03479, EC 2.7.1.134). Catalysed by inositol-1,3,4-trisphosphate 5/6-kinase / inositol-tetrakisphosphate 1-kinase: ITPK1.
  D-Glucose 6-phosphate <=> 1D-myo-Inositol 3-phosphate (R07324, EC 5.5.1.4). Catalysed by myo-inositol-1-phosphate synthase: ISYNA1 (122909580).

Modules complete in this genome:
  Inositol phosphate metabolism, PI=> PIP2 => Ins(1,4,5)P3 => Ins(1,3,4,5)P4 (M00130)
  Inositol phosphate metabolism, Ins(1,3,4,5)P4 => Ins(1,3,4)P3 => myo-inositol (M00131)
  Inositol phosphate metabolism, Ins(1,3,4)P3 => phytate (M00132)
